Path2Models BMID000000141837: Phenylalanine, tyrosine and tryptophan biosynthesis
Organism: Caldicellulosiruptor kronotskyensis (strain DSM 18902 / VKM B-2412 / 2002)
29 reactions and 40 genes.
The model assigns no subsystems; reactions are grouped by the KEGG pathway of their KEGG reaction, so a group may be only a fragment of its pathway. Arrows are two-way because the pipeline did not curate directions.

- H2O + D-glyceraldehyde 3-phosphate + L-tryptophan zwitterion ⇌ L-serine + (1S,2R)-1-C-(indol-3-yl)glycerol 3-phosphate(2-) in the intracellular. L-serine hydro-lyase [adding 1-C-(indol-3-yl)glycerol 3-phosphate; L-tryptophan and glyceraldehyde-3-phosphate-forming] (EC 4.2.1.20), encoded by Calkro_1024 or Calkro_1025 or MetaCyc_GI5C_1053_MONOMER or MetaCyc_GI5C_1054_MONOMER.
- indole + D-glyceraldehyde 3-phosphate ⇌ (1S,2R)-1-C-(indol-3-yl)glycerol 3-phosphate(2-) in the intracellular. (1S,2R)-1-C-(indol-3-yl)glycerol 3-phosphate D-glyceraldehyde-3-phosphate-lyase (EC 4.1.2.8, 4.2.1.20), encoded by Calkro_1025 or MetaCyc_GI5C_1053_MONOMER or MetaCyc_GI5C_1054_MONOMER.
- H(+) + 1-(2-carboxylatophenylamino)-1-deoxy-D-ribulose 5-phosphate(3-) ⇌ CO(2) + H2O + (1S,2R)-1-C-(indol-3-yl)glycerol 3-phosphate(2-) in the intracellular. 1-(2-Carboxyphenylamino)-1-deoxy-D-ribulose-5-phosphate carboxy-lyase(cyclizing) (EC 4.1.1.48), encoded by Calkro_1022 or MetaCyc_GI5C_1051_MONOMER.
- H(+) + prephenate ⇌ CO(2) + H2O + keto-phenylpyruvate in the intracellular. prephenate hydro-lyase (decarboxylating; phenylpyruvate-forming) (EC 1.3.1.12, 4.2.1.51, 4.2.1.91), encoded by Calkro_1776 or MetaCyc_GI5C_1819_MONOMER.
- H(+) + L-arogenate(1-) ⇌ CO(2) + H2O + L-phenylalanine in the intracellular. L-arogenate hydro-lyase (decarboxylating; L-phenylalanine-forming) (EC 4.2.1.51, 4.2.1.91), encoded by Calkro_1776.
- prephenate + NAD(+) ⇌ NADH(2-) + CO(2) + 3-(4-hydroxyphenyl)pyruvate in the intracellular. Prephenate:NAD+ oxidoreductase(decarboxylating) (EC 1.3.1.12, 1.3.1.43, 1.3.1.52), encoded by Calkro_1809 or MetaCyc_GI5C_1853_MONOMER.
- 2-oxoglutarate + L-tyrosine zwitterion ⇌ 3-(4-hydroxyphenyl)pyruvate + L-glutamate in the intracellular. L-tyrosine:2-oxoglutarate aminotransferase (EC 2.6.1.1, 2.6.1.5, 2.6.1.57, 2.6.1.9), encoded by Calkro_1569 or Calkro_1233 or Calkro_1807.
- CO(2) + 3-(4-hydroxyphenyl)pyruvate + NADPH ⇌ NADP(+) + prephenate in the intracellular. Prephenate:NADP+ oxidoreductase(decarboxylating) (EC 1.3.1.13, 1.3.1.43), encoded by Calkro_1809.
- H(+) + NADPH + 3-Dehydroshikimate ⇌ NADP(+) + shikimate in the intracellular. Shikimate:NADP+ 3-oxidoreductase (EC 1.1.1.25, 1.1.1.282), encoded by Calkro_0826 or MetaCyc_GI5C_848_MONOMER.
- H(+) + 3-phosphoshikimate + ADP ⇌ ATP + shikimate in the intracellular. ATP:shikimate 3-phosphotransferase (EC 2.7.1.71), encoded by Calkro_1015 or MetaCyc_GI5C_1044_MONOMER.
- 3-Dehydroshikimate + pyrroloquinoline quinol(3-) ⇌ pyrroloquinoline quinone + shikimate in the intracellular. Shikimate:pyrroloquinoline-quinone 3-oxidoreductase (EC 1.1.5.8, 1.1.99.25), encoded by Calkro_0826.
- H(+) + NADH(2-) + 3-Dehydroshikimate ⇌ shikimate + NAD(+) in the intracellular. shikimate:NAD+ 3-oxidoreductase (EC 1.1.1.-, 1.1.1.25, 1.1.1.282), encoded by Calkro_0826.
- H2O + NAD(+) + L-phenylalanine ⇌ H(+) + NADH(2-) + NH4(+) + keto-phenylpyruvate in the intracellular. L-phenylalanine:NAD+ oxidoreductase (deaminating) (EC 1.4.1.20, 1.4.1.9), encoded by Calkro_1233 or Calkro_1569 or Calkro_1807.
- H(+) + anthranilate + H2O + pyruvate ⇌ NH4(+) + chorismate(2-) in the intracellular. chorismate pyruvate-lyase (amino-accepting; anthranilate-forming) (EC 4.1.3.27), encoded by Calkro_1019 or Calkro_1020.
- chorismate(2-) + phosphate ⇌ 5-O-(1-carboxylatovinyl)-3-phosphonatoshikimate in the intracellular. 5-O-(1-Carboxyvinyl)-3-phosphoshikimate phosphate-lyase (chorismate-forming) (EC 4.2.3.5), encoded by Calkro_1422 or MetaCyc_GI5C_1463_MONOMER.
- 3-phosphoshikimate + phosphoenolpyruvate ⇌ 5-O-(1-carboxylatovinyl)-3-phosphonatoshikimate + phosphate in the intracellular. Phosphoenolpyruvate:3-phosphoshikimate 5-O-(1-carboxyvinyl)-transferase (EC 2.5.1.19), encoded by Calkro_1810 or MetaCyc_GI5C_1854_MONOMER.
- H(+) + anthranilate + pyruvate + L-glutamate ⇌ chorismate(2-) + L-glutamine zwitterion in the intracellular. Chorismate pyruvate-lyase (amino-accepting) (EC 4.1.3.27), encoded by Calkro_1019 or Calkro_1020 or MetaCyc_GI5C_433_MONOMER or MetaCyc_GI5C_1049_MONOMER.
- chorismate(2-) ⇌ prephenate in the intracellular. Chorismate pyruvatemutase (EC 5.4.99.5), encoded by Calkro_0734 or Calkro_1377 or MetaCyc_GI5C_1418_MONOMER.
- H2O + dioxygen + L-phenylalanine ⇌ NH4(+) + keto-phenylpyruvate + hydrogen peroxide in the intracellular. L-Phenylalanine:oxygen oxidoreductase (deaminating) (EC 1.4.3.2), encoded by Calkro_1233 or Calkro_1569 or Calkro_1807.
- H(+) + H2O + dioxygen + L-tyrosine zwitterion ⇌ H(+) + NH4(+) + 3-(4-hydroxyphenyl)pyruvate + hydrogen peroxide in the intracellular. L-Tyrosine:oxygen oxidoreductase (deaminating) (EC 1.4.3.2), encoded by Calkro_1233 or Calkro_1569 or Calkro_1807.
- pyruvate + L-tyrosine zwitterion ⇌ 3-(4-hydroxyphenyl)pyruvate + L-alanine zwitterion in the intracellular. L-tyrosine:pyruvate aminotransferase (EC 2.6.1.58), encoded by Calkro_1233 or Calkro_1569 or Calkro_1807.
- pyruvate + L-phenylalanine ⇌ keto-phenylpyruvate + L-alanine zwitterion in the intracellular. L-phenylalanine:pyruvate aminotransferase (EC 2.6.1.58), encoded by Calkro_1233 or Calkro_1569 or Calkro_1807.
- 2-oxoglutarate + L-phenylalanine ⇌ keto-phenylpyruvate + L-glutamate in the intracellular. L-Phenylalanine:2-oxoglutarate aminotransferase (EC 2.6.1.1, 2.6.1.24, 2.6.1.42, 2.6.1.5, 2.6.1.57, 2.6.1.58, 2.6.1.60, 2.6.1.7, 2.6.1.9), encoded by Calkro_1233 or Calkro_1807 or Calkro_1569.
- H2O + L-tryptophan zwitterion ⇌ indole + L-serine in the intracellular. L-serine hydro-lyase (adding indole; L-tryptophan-forming) (EC 4.2.1.122, 4.2.1.20), encoded by Calkro_1024 or Calkro_1025 or MetaCyc_GI5C_1053_MONOMER or MetaCyc_GI5C_1054_MONOMER.
- H2O + D-erythrose 4-phosphate(2-) + phosphoenolpyruvate ⇌ 7-phospho-2-dehydro-3-deoxy-D-arabino-heptonate + phosphate in the intracellular. Phosphoenolpyruvate:D-erythrose-4-phosphate C-(1-carboxyvinyl)transferase (phosphate hydrolysing, 2-carboxy-2-oxoethyl-forming) (EC 2.5.1.54, 4.1.2.15), encoded by Calkro_1808 or MetaCyc_GI5C_1852_MONOMER.
- (-)-3-dehydroquinate + phosphate ⇌ 7-phospho-2-dehydro-3-deoxy-D-arabino-heptonate in the intracellular. 2-Dehydro-3-deoxy-D-arabino-heptonate 7-phosphate phosphate-lyase (cyclyzing) (EC 4.2.3.4, 4.6.1.3), encoded by Calkro_1351 or MetaCyc_GI5C_386_MONOMER or MetaCyc_GI5C_1895_MONOMER or MetaCyc_GI5C_1392_MONOMER.
- anthranilate + 5-phosphoribosyl diphosphate ⇌ diphosphate(3-) + N-(5-phosphonato-beta-D-ribosyl)anthranilate in the intracellular. N-(5-Phospho-D-ribosyl)anthranilate:pyrophosphate phosphoribosyl-transferase (EC 2.4.2.18), encoded by Calkro_1021 or MetaCyc_GI5C_1050_MONOMER.
- N-(5-phosphonato-beta-D-ribosyl)anthranilate ⇌ 1-(2-carboxylatophenylamino)-1-deoxy-D-ribulose 5-phosphate(3-) in the intracellular. N-(5-Phospho-beta-D-ribosyl)anthranilate ketol-isomerase (EC 5.3.1.24), encoded by Calkro_1023 or MetaCyc_GI5C_1052_MONOMER.
- H2O + 3-Dehydroshikimate ⇌ (-)-3-dehydroquinate in the intracellular. 3-Dehydroquinate hydro-lyase (EC 4.2.1.10), encoded by Calkro_1017 or MetaCyc_GI5C_1046_MONOMER.